L-homocysteine biosynthesis in Herpetosiphon aurantiacus DSM 785

Class: Amino-acid biosynthesis. Proteins placed by automatic annotation (unreviewed entries).

Sub-pathway: L-homocysteine from S-adenosyl-L-homocysteine
Step 1 of 1: adenosylhomocysteinase (EC 3.13.2.1). Genes: ahcY (Haur_2352, A9AYL4)
  S-adenosyl-L-homocysteine + H2O = L-homocysteine + adenosine [RHEA:21708]
